# Lysine biosynthesis - Thermoanaerobacter brockii
KEGG pathway tbo00300
Organism: Thermoanaerobacter brockii (Prokaryotes > Bacteria > Clostridia > Thermoanaerobacter)
Derived from the reference map by orthology, which does not show that the pathway is active here.
Class: Metabolism > Amino acid metabolism

## Lysine biosynthesis, succinyl-DAP pathway, aspartate => lysine (module M00016, partly present)
(1) L-Aspartate => 4-Phospho-L-aspartate. ATP + L-Aspartate <=> ADP + 4-Phospho-L-aspartate (R00480, EC 2.7.2.4). Catalysed by aspartate kinase: Thebr_1227.
(2) 4-Phospho-L-aspartate => L-Aspartate 4-semialdehyde. L-Aspartate 4-semialdehyde + Orthophosphate + NADP+ <=> 4-Phospho-L-aspartate + NADPH + H+ (R02291, EC 1.2.1.11). Catalysed by aspartate-semialdehyde dehydrogenase: Thebr_1537.
(3) L-Aspartate 4-semialdehyde => (2S,4S)-4-Hydroxy-2,3,4,5-tetrahydrodipicolinate. L-Aspartate 4-semialdehyde + Pyruvate <=> (2S,4S)-4-Hydroxy-2,3,4,5-tetrahydrodipicolinate + H2O (R10147, EC 4.3.3.7). Catalysed by 4-hydroxy-tetrahydrodipicolinate synthase: Thebr_1538.
(4) (2S,4S)-4-Hydroxy-2,3,4,5-tetrahydrodipicolinate => 2,3,4,5-Tetrahydrodipicolinate. 2,3,4,5-Tetrahydrodipicolinate + NAD+ + H2O <=> (2S,4S)-4-Hydroxy-2,3,4,5-tetrahydrodipicolinate + NADH + H+ (R04198, EC 1.17.1.8). Catalysed by 4-hydroxy-tetrahydrodipicolinate reductase: Thebr_1539. Alternatively: 2,3,4,5-Tetrahydrodipicolinate + NADP+ + H2O <=> (2S,4S)-4-Hydroxy-2,3,4,5-tetrahydrodipicolinate + NADPH + H+ (R04199, EC 1.17.1.8). Catalysed by 4-hydroxy-tetrahydrodipicolinate reductase: Thebr_1539.
(5) 2,3,4,5-Tetrahydrodipicolinate => N-Succinyl-2-L-amino-6-oxoheptanedioate. Reaction R04365. No gene is listed for this step.
(6) N-Succinyl-2-L-amino-6-oxoheptanedioate <=> N-Succinyl-LL-2,6-diaminoheptanedioate. N-Succinyl-LL-2,6-diaminoheptanedioate + 2-Oxoglutarate <=> N-Succinyl-2-L-amino-6-oxoheptanedioate + L-Glutamate (R04475, EC 2.6.1.17). Catalysed by acetylornithine/N-succinyldiaminopimelate aminotransferase: Thebr_0232.
(7) N-Succinyl-LL-2,6-diaminoheptanedioate => LL-2,6-Diaminoheptanedioate. N-Succinyl-LL-2,6-diaminoheptanedioate + H2O <=> Succinate + LL-2,6-Diaminoheptanedioate (R02734, EC 3.5.1.18). Catalysed by succinyl-diaminopimelate desuccinylase: Thebr_0772.
(8) LL-2,6-Diaminoheptanedioate <=> meso-2,6-Diaminoheptanedioate (R02735, EC 5.1.1.7). Catalysed by diaminopimelate epimerase: Thebr_1356.
(9) meso-2,6-Diaminoheptanedioate => L-Lysine. meso-2,6-Diaminoheptanedioate <=> L-Lysine + CO2 (R00451, EC 4.1.1.20). Catalysed by diaminopimelate decarboxylase: Thebr_0574.

## Further reactions
- meso-2,6-Diaminoheptanedioate => UDP-N-acetylmuramoyl-L-alanyl-gamma-D-glutamyl-meso-2,6-diaminopimelate. ATP + UDP-N-acetylmuramoyl-L-alanyl-D-glutamate + meso-2,6-Diaminoheptanedioate <=> ADP + Orthophosphate + UDP-N-acetylmuramoyl-L-alanyl-gamma-D-glutamyl-meso-2,6-diaminopimelate (R02788, EC 6.3.2.13). Catalysed by UDP-N-acetylmuramoyl-L-alanyl-D-glutamate--2,6-diaminopimelate ligase: Thebr_0830.
- UDP-N-acetylmuramoyl-L-alanyl-gamma-D-glutamyl-meso-2,6-diaminopimelate => UDP-N-acetylmuramoyl-L-alanyl-D-glutamyl-6-carboxy-L-lysyl-D-alanyl-D-alanine. ATP + UDP-N-acetylmuramoyl-L-alanyl-gamma-D-glutamyl-meso-2,6-diaminopimelate + D-Alanyl-D-alanine <=> ADP + Orthophosphate + UDP-N-acetylmuramoyl-L-alanyl-D-glutamyl-6-carboxy-L-lysyl-D-alanyl-D-alanine (R04617, EC 6.3.2.10). Catalysed by UDP-N-acetylmuramoyl-tripeptide--D-alanyl-D-alanine ligase: Thebr_0831.
- L-Homoserine <=> L-Aspartate 4-semialdehyde. L-Homoserine + NAD+ <=> L-Aspartate 4-semialdehyde + NADH + H+ (R01773, EC 1.1.1.3). Catalysed by homoserine dehydrogenase: Thebr_0146, Thebr_0513.
- L-Homoserine <=> L-Aspartate 4-semialdehyde. L-Homoserine + NADP+ <=> L-Aspartate 4-semialdehyde + NADPH + H+ (R01775, EC 1.1.1.3). Catalysed by homoserine dehydrogenase: Thebr_0146, Thebr_0513.
